Thiamine biosynthesis in Antarcticibacterium flavum JB01H24

Genome GCF_006159205.1 (Bacteroidota); 1 of 11 orthologous groups present.

- ThiL, Thiamine monophosphate kinase (COG0611; EC 2.7.4.16): FHG64_RS10350 (WP_139066332.1, 351 aa)
Not found in this genome: ThiC (COG0422), ThiD (COG0351), ThiS (COG2104), ThiE (COG0352), ThiI (COG0301), ThiG (COG2022), ThiH (COG1060), ThiM (COG2145), ThiN (COG1564), ThiR (COG1992)
